# Phosphatidylinositol signaling system - Atta cephalotes (leaf cutting ant)
KEGG pathway acep04070
Organism: Atta cephalotes (leaf cutting ant) (Eukaryotes > Animals > Insects > Hymenoptera)
Derived from the reference map by orthology, which does not show that the pathway is active here.
Class: Environmental Information Processing > Signal transduction

## Reactions
1D-myo-Inositol 3-phosphate => myo-Inositol. 1D-myo-Inositol 3-phosphate + H2O <=> myo-Inositol + Orthophosphate (R01187, EC 3.1.3.25). Catalysed by myo-inositol-1(or 4)-monophosphatase: 105622999, 105623000, 105625199.
myo-Inositol + CDP-diacylglycerol => 1-Phosphatidyl-D-myo-inositol. CDP-diacylglycerol + myo-Inositol <=> CMP + 1-Phosphatidyl-D-myo-inositol (R01802, EC 2.7.8.11). Catalysed by CDP-diacylglycerol--inositol 3-phosphatidyltransferase: Pis (105625261).
1-Phosphatidyl-D-myo-inositol => 1,2-Diacyl-sn-glycerol + Inositol 1-phosphate. 1-Phosphatidyl-D-myo-inositol + H2O <=> Inositol 1-phosphate + 1,2-Diacyl-sn-glycerol (R03332, EC 3.1.4.11). Catalysed by phosphatidylinositol phospholipase C, gamma-1: sl (105624086); phosphatidylinositol phospholipase C, beta: 105620891, Plc21C (105621470), 105617321; phosphatidylinositol phospholipase C, epsilon: 105627765.
Inositol 1-phosphate => myo-Inositol. Inositol 1-phosphate + H2O <=> myo-Inositol + Orthophosphate (R01185, EC 3.1.3.25). Catalysed by myo-inositol-1(or 4)-monophosphatase: 105622999, 105623000, 105625199.
1,2-Diacyl-sn-glycerol => Phosphatidate. ATP + 1,2-Diacyl-sn-glycerol <=> ADP + Phosphatidate (R02240, EC 2.7.1.107). Catalysed by diacylglycerol kinase (ATP): Dgkepsilon (105621590), 105621174, Dgk (105624132), rdgA (105618825), 105625393.
Phosphatidate => CDP-diacylglycerol. CTP + Phosphatidate <=> Diphosphate + CDP-diacylglycerol (R01799, EC 2.7.7.41). Catalysed by phosphatidate cytidylyltransferase: Cds (105618237).
1-Phosphatidyl-D-myo-inositol => 1-Phosphatidyl-1D-myo-inositol 4-phosphate. ATP + 1-Phosphatidyl-D-myo-inositol <=> ADP + 1-Phosphatidyl-1D-myo-inositol 4-phosphate (R03361, EC 2.7.1.67). Catalysed by phosphatidylinositol 4-kinase A: Pi4KIIIalpha (105622202); phosphatidylinositol 4-kinase type 2: Pi4KIIalpha (105624338); phosphatidylinositol 4-kinase B: fwd (105627782).
1-Phosphatidyl-1D-myo-inositol 4-phosphate => 1-Phosphatidyl-D-myo-inositol 4,5-bisphosphate. ATP + 1-Phosphatidyl-1D-myo-inositol 4-phosphate <=> ADP + 1-Phosphatidyl-D-myo-inositol 4,5-bisphosphate (R03469, EC 2.7.1.68). Catalysed by 1-phosphatidylinositol-4-phosphate 5-kinase: PIP5K59B (105623690).
1-Phosphatidyl-D-myo-inositol 4,5-bisphosphate => D-myo-Inositol 1,4,5-trisphosphate + 1,2-Diacyl-sn-glycerol. 1-Phosphatidyl-D-myo-inositol 4,5-bisphosphate + H2O <=> D-myo-Inositol 1,4,5-trisphosphate + 1,2-Diacyl-sn-glycerol (R03435, EC 3.1.4.11). Catalysed by phosphatidylinositol phospholipase C, gamma-1: sl; phosphatidylinositol phospholipase C, beta: 105620891, Plc21C, 105617321; phosphatidylinositol phospholipase C, epsilon: 105627765.
D-myo-Inositol 1,4,5-trisphosphate => 1D-myo-Inositol 1,4-bisphosphate. D-myo-Inositol 1,4,5-trisphosphate + H2O <=> 1D-myo-Inositol 1,4-bisphosphate + Orthophosphate (R03394, EC 3.1.3.56). Catalysed by inositol polyphosphate 5-phosphatase INPP5A: 5PtaseI (105625608).
1D-myo-Inositol 1,4-bisphosphate => myo-Inositol 4-phosphate. 1D-myo-Inositol 1,3,4-trisphosphate + H2O <=> D-myo-Inositol 3,4-bisphosphate + Orthophosphate (R03427, EC 3.1.3.57). Catalysed by inositol polyphosphate 1-phosphatase: Ipp (105619421).
myo-Inositol 4-phosphate => myo-Inositol. myo-Inositol 4-phosphate + H2O <=> myo-Inositol + Orthophosphate (R01186, EC 3.1.3.25). Catalysed by myo-inositol-1(or 4)-monophosphatase: 105622999, 105623000, 105625199.
D-myo-Inositol 1,4,5-trisphosphate => 1D-myo-Inositol 1,3,4,5-tetrakisphosphate. ATP + D-myo-Inositol 1,4,5-trisphosphate <=> ADP + 1D-myo-Inositol 1,3,4,5-tetrakisphosphate (R03433, EC 2.7.1.127). Catalysed by 1D-myo-inositol-triphosphate 3-kinase: IP3K1 (105619293).
1D-myo-Inositol 1,3,4,5-tetrakisphosphate => 1D-myo-Inositol 1,3,4-trisphosphate. 1D-myo-Inositol 1,3,4,5-tetrakisphosphate + H2O <=> 1D-myo-Inositol 1,3,4-trisphosphate + Orthophosphate (R03430, EC 3.1.3.56). Catalysed by inositol polyphosphate 5-phosphatase INPP5A: 5PtaseI.
1D-myo-Inositol 1,3,4-trisphosphate => D-myo-Inositol 3,4-bisphosphate. 1D-myo-Inositol 1,4-bisphosphate + H2O <=> myo-Inositol 4-phosphate + Orthophosphate (R03393, EC 3.1.3.57). Catalysed by inositol polyphosphate 1-phosphatase: Ipp.
1D-myo-Inositol 1,3,4-trisphosphate => 1D-myo-Inositol 1,3,4,6-tetrakisphosphate. ATP + 1D-myo-Inositol 1,3,4-trisphosphate <=> ADP + 1D-myo-Inositol 1,3,4,6-tetrakisphosphate (R03429, EC 2.7.1.159). Catalysed by inositol-1,3,4-trisphosphate 5/6-kinase / inositol-tetrakisphosphate 1-kinase: 105618310.
1D-myo-Inositol 1,3,4,6-tetrakisphosphate => 1D-myo-Inositol 1,3,4,5,6-pentakisphosphate. ATP + 1D-myo-Inositol 1,3,4,6-tetrakisphosphate <=> ADP + 1D-myo-Inositol 1,3,4,5,6-pentakisphosphate (R03478, EC 2.7.1.140). Catalysed by inositol-polyphosphate multikinase: 105621350.
1D-myo-Inositol 1,3,4,5,6-pentakisphosphate => Phytic acid. Phytic acid + ADP <=> 1D-myo-Inositol 1,3,4,5,6-pentakisphosphate + ATP (R05202, EC 2.7.1.158). Catalysed by inositol-pentakisphosphate 2-kinase: Ipk1 (105623178).
Phytic acid => 1-Diphosinositol pentakisphosphate. ATP + Phytic acid <=> ADP + 1-Diphosinositol pentakisphosphate (R05799, EC 2.7.4.24). Catalysed by inositol-hexakisphosphate/diphosphoinositol-pentakisphosphate 1-kinase: l(1)G0196 (105627545).
5-PP-InsP5 => 1D-myo-Inositol 1,5-bis(diphosphate) 2,3,4,6-tetrakisphosphate. ATP + 5-PP-InsP5 <=> ADP + 1D-myo-Inositol 1,5-bis(diphosphate) 2,3,4,6-tetrakisphosphate (R08964, EC 2.7.4.24). Catalysed by inositol-hexakisphosphate/diphosphoinositol-pentakisphosphate 1-kinase: l(1)G0196.
1D-myo-Inositol 1,3,4,5-tetrakisphosphate => 1D-myo-Inositol 1,3,4,5,6-pentakisphosphate. ATP + 1D-myo-Inositol 1,3,4,5-tetrakisphosphate <=> ADP + 1D-myo-Inositol 1,3,4,5,6-pentakisphosphate (R10953, EC 2.7.1.151). Catalysed by inositol-polyphosphate multikinase: 105621350.
D-myo-Inositol 1,4,5-trisphosphate => 1D-myo-Inositol 1,4,5,6-tetrakisphosphate. ATP + D-myo-Inositol 1,4,5-trisphosphate <=> ADP + 1D-myo-Inositol 1,4,5,6-tetrakisphosphate (R05800, EC 2.7.1.151). Catalysed by inositol-polyphosphate multikinase: 105621350.
1D-myo-Inositol 1,4,5,6-tetrakisphosphate => 1D-myo-Inositol 1,3,4,5,6-pentakisphosphate. ATP + 1D-myo-Inositol 1,4,5,6-tetrakisphosphate <=> ADP + 1D-myo-Inositol 1,3,4,5,6-pentakisphosphate (R05801, EC 2.7.1.151). Catalysed by inositol-polyphosphate multikinase: 105621350.
1-Phosphatidyl-D-myo-inositol 4,5-bisphosphate => 1-Phosphatidyl-1D-myo-inositol 4-phosphate. 1-Phosphatidyl-D-myo-inositol 4,5-bisphosphate + H2O <=> 1-Phosphatidyl-1D-myo-inositol 4-phosphate + Orthophosphate (R04404, EC 3.1.3.36). Catalysed by inositol polyphosphate 5-phosphatase INPP5B/F: Ocrl (105624817); inositol polyphosphate 5-phosphatase INPP5E: INPP5E (105627447); synaptojanin: Synj (105623463).
1-Phosphatidyl-1D-myo-inositol 4-phosphate => 1-Phosphatidyl-1D-myo-inositol 3,4-bisphosphate. ATP + 1-Phosphatidyl-1D-myo-inositol 4-phosphate <=> ADP + 1-Phosphatidyl-1D-myo-inositol 3,4-bisphosphate (R05795, EC 2.7.1.154). Catalysed by phosphatidylinositol-4-phosphate 3-kinase: Pi3K68D (105625481); phosphoinositide-3-kinase regulatory subunit alpha/beta/delta: Pi3K21B (105620878).
1-Phosphatidyl-1D-myo-inositol 3-phosphate => 1-Phosphatidyl-D-myo-inositol. 1-Phosphatidyl-1D-myo-inositol 3-phosphate + H2O <=> 1-Phosphatidyl-D-myo-inositol + Orthophosphate (R03363, EC 3.1.3.67). Catalysed by phosphatidylinositol-3,4,5-trisphosphate 3-phosphatase and dual-specificity protein phosphatase PTEN: Pten (105619919).
1-Phosphatidyl-D-myo-inositol => 1-Phosphatidyl-1D-myo-inositol 3-phosphate. ATP + 1-Phosphatidyl-D-myo-inositol <=> ADP + 1-Phosphatidyl-1D-myo-inositol 3-phosphate (R03362, EC 2.7.1.137, 2.7.1.154). Catalysed by phosphatidylinositol 3-kinase: Pi3K59F (105624623); phosphatidylinositol-4-phosphate 3-kinase: Pi3K68D; phosphoinositide-3-kinase regulatory subunit alpha/beta/delta: Pi3K21B.
1-Phosphatidyl-1D-myo-inositol 3-phosphate => 1-Phosphatidyl-1D-myo-inositol 3,5-bisphosphate. ATP + 1-Phosphatidyl-1D-myo-inositol 3-phosphate <=> ADP + 1-Phosphatidyl-1D-myo-inositol 3,5-bisphosphate (R05802, EC 2.7.1.150). Catalysed by 1-phosphatidylinositol-3-phosphate 5-kinase: fab1 (105621988).
1-Phosphatidyl-1D-myo-inositol 3,5-bisphosphate => 1-Phosphatidyl-1D-myo-inositol 5-phosphate. 1-Phosphatidyl-1D-myo-inositol 3,5-bisphosphate + H2O <=> 1-Phosphatidyl-1D-myo-inositol 5-phosphate + Orthophosphate (R10928, EC 3.1.3.95). Catalysed by myotubularin-related protein 1/2: mtm (105623045); myotubularin-related protein 3/4: 105622789, 105625373; myotubularin-related protein 6/7/8: Mtmr6 (105617255); myotubularin-related protein 14: EDTP (105626425).
1-Phosphatidyl-1D-myo-inositol 5-phosphate => 1-Phosphatidyl-D-myo-inositol 4,5-bisphosphate. ATP + 1-Phosphatidyl-1D-myo-inositol 5-phosphate <=> ADP + 1-Phosphatidyl-D-myo-inositol 4,5-bisphosphate (R05803, EC 2.7.1.149). Catalysed by 1-phosphatidylinositol-5-phosphate 4-kinase: PIP4K (105621688).
1-Phosphatidyl-D-myo-inositol 4,5-bisphosphate => Phosphatidylinositol-3,4,5-trisphosphate. ATP + 1-Phosphatidyl-D-myo-inositol 4,5-bisphosphate <=> ADP + Phosphatidylinositol-3,4,5-trisphosphate (R04545, EC 2.7.1.153). Catalysed by phosphatidylinositol-4,5-bisphosphate 3-kinase catalytic subunit alpha/beta/delta: Pi3K92E (105620083); phosphoinositide-3-kinase regulatory subunit alpha/beta/delta: Pi3K21B.
Phosphatidylinositol-3,4,5-trisphosphate => 1-Phosphatidyl-D-myo-inositol 4,5-bisphosphate. Phosphatidylinositol-3,4,5-trisphosphate + H2O <=> 1-Phosphatidyl-D-myo-inositol 4,5-bisphosphate + Orthophosphate (R04513, EC 3.1.3.67). Catalysed by phosphatidylinositol-3,4,5-trisphosphate 3-phosphatase and dual-specificity protein phosphatase PTEN: Pten.
1-Phosphatidyl-D-myo-inositol 4,5-bisphosphate => 1-Phosphatidyl-1D-myo-inositol 5-phosphate. 1-Phosphatidyl-D-myo-inositol 4,5-bisphosphate + H2O <=> 1-Phosphatidyl-1D-myo-inositol 5-phosphate + Orthophosphate (R08981, EC 3.1.3.78). Catalysed by phosphatidylinositol-4,5-bisphosphate 4-phosphatase: 105620209.
Phosphatidylinositol-3,4,5-trisphosphate => 1-Phosphatidyl-1D-myo-inositol 3,4-bisphosphate. Phosphatidylinositol-3,4,5-trisphosphate + H2O <=> 1-Phosphatidyl-1D-myo-inositol 3,4-bisphosphate + Orthophosphate (R09827, EC 3.1.3.36). Catalysed by inositol polyphosphate 5-phosphatase INPP5B/F: Ocrl; inositol polyphosphate 5-phosphatase INPP5E: INPP5E; synaptojanin: Synj.
1-Phosphatidyl-1D-myo-inositol 4-phosphate => 1,2-Diacyl-sn-glycerol + 1D-myo-Inositol 1,4-bisphosphate. 1-Phosphatidyl-1D-myo-inositol 4-phosphate + H2O <=> 1D-myo-Inositol 1,4-bisphosphate + 1,2-Diacyl-sn-glycerol (R10952, EC 3.1.4.11). Catalysed by phosphatidylinositol phospholipase C, gamma-1: sl; phosphatidylinositol phospholipase C, beta: 105620891, Plc21C, 105617321; phosphatidylinositol phospholipase C, epsilon: 105627765.
1-Phosphatidyl-1D-myo-inositol 4-phosphate => 1-Phosphatidyl-D-myo-inositol. 1-Phosphatidyl-1D-myo-inositol 4-phosphate + H2O <=> 1-Phosphatidyl-D-myo-inositol + Orthophosphate (R11680, EC 3.1.3.-). Catalysed by phosphatidylinositol 4-phosphatase: Sac1 (105621546); phosphatidylinositol 4-phosphatase: sp3 (105624677).
1-Phosphatidyl-D-myo-inositol => 1-Phosphatidyl-1D-myo-inositol 5-phosphate. ATP + 1-Phosphatidyl-D-myo-inositol <=> ADP + 1-Phosphatidyl-1D-myo-inositol 5-phosphate (R10951, EC 2.7.1.150). Catalysed by 1-phosphatidylinositol-3-phosphate 5-kinase: fab1.

## Other genes on the map
105622833: putative inositol monophosphatase 3 [K15759; EC 3.1.3.7]
Itpr (105623125): inositol 1,4,5-trisphosphate receptor [K04958]
Pkc53E (105627224): protein kinase C, brain isozyme [K02677; EC 2.7.11.13]
105627346: calmodulin [K02183]
105626183: calmodulin-like protein 4 [K02183]
105618553: calmodulin-beta-like [K02183]
